IMP biosynthesis via de novo pathway in Neobacillus notoginsengisoli

Class: Purine metabolism. Proteins placed by automatic annotation (unreviewed entries).

Sub-pathway: IMP from 5-formamido-1-(5-phospho-D-ribosyl)imidazole-4-carboxamide
Step 1 of 1: IMP cyclohydrolase (EC 3.5.4.10); phosphoribosylaminoimidazolecarboxamide formyltransferase (EC 2.1.2.3). Genes: purH (D1B31_22975, A0A417YE81)
  IMP + H2O = 5-formamido-1-(5-phospho-D-ribosyl)imidazole-4-carboxamide [RHEA:18445]
  (6R)-10-formyltetrahydrofolate + 5-amino-1-(5-phospho-beta-D-ribosyl)imidazole-4-carboxamide = 5-formamido-1-(5-phospho-D-ribosyl)imidazole-4-carboxamide + (6S)-5,6,7,8-tetrahydrofolate [RHEA:22192]

Sub-pathway: N(1)-(5-phospho-D-ribosyl)glycinamide from 5-phospho-alpha-D-ribose 1-diphosphate
Step 1 of 2: amidophosphoribosyltransferase (EC 2.4.2.14). Genes: purF (D1B31_22990, A0A417YE47)
  5-phospho-beta-D-ribosylamine + L-glutamate + diphosphate = 5-phospho-alpha-D-ribose 1-diphosphate + L-glutamine + H2O [RHEA:14905]
Step 2 of 2: phosphoribosylamine--glycine ligase (EC 6.3.4.13). Genes: purD (D1B31_22970, A0A417YE88)
  5-phospho-beta-D-ribosylamine + glycine + ATP = N(1)-(5-phospho-beta-D-ribosyl)glycinamide + ADP + phosphate + H(+) [RHEA:17453]

Sub-pathway: N(2)-formyl-N(1)-(5-phospho-D-ribosyl)glycinamide from N(1)-(5-phospho-D-ribosyl)glycinamide (10-formyl THF route)
Step 1 of 1: phosphoribosylglycinamide formyltransferase 1 (EC 2.1.2.2). Genes: purN (D1B31_22980, A0A417YE71)
  N(1)-(5-phospho-beta-D-ribosyl)glycinamide + (6R)-10-formyltetrahydrofolate = N(2)-formyl-N(1)-(5-phospho-beta-D-ribosyl)glycinamide + (6S)-5,6,7,8-tetrahydrofolate + H(+) [RHEA:15053]

Sub-pathway: 5-amino-1-(5-phospho-D-ribosyl)imidazole from N(2)-formyl-N(1)-(5-phospho-D-ribosyl)glycinamide
Step 1 of 2: phosphoribosylformylglycinamidine synthase (EC 6.3.5.3). Genes: purS (D1B31_23005, A0A417YE58), purL (D1B31_22995, A0A417YE79)
  N(2)-formyl-N(1)-(5-phospho-beta-D-ribosyl)glycinamide + L-glutamine + ATP + H2O = 2-formamido-N(1)-(5-O-phospho-beta-D-ribosyl)acetamidine + L-glutamate + ADP + phosphate + H(+) [RHEA:17129]
Step 1 of 2: phosphoribosylformylglycinamidine synthase (EC 6.3.5.3); glutaminase (EC 3.5.1.2). Genes: purQ (D1B31_23000, A0A417YE57)
  N(2)-formyl-N(1)-(5-phospho-beta-D-ribosyl)glycinamide + L-glutamine + ATP + H2O = 2-formamido-N(1)-(5-O-phospho-beta-D-ribosyl)acetamidine + L-glutamate + ADP + phosphate + H(+) [RHEA:17129]
  L-glutamine + H2O = L-glutamate + NH4(+) [RHEA:15889]
Step 2 of 2: phosphoribosylformylglycinamidine cyclo-ligase (EC 6.3.3.1). Genes: purM (D1B31_22985, A0A417YE65)
  2-formamido-N(1)-(5-O-phospho-beta-D-ribosyl)acetamidine + ATP = 5-amino-1-(5-phospho-beta-D-ribosyl)imidazole + ADP + phosphate + H(+) [RHEA:23032]

Sub-pathway: 5-amino-1-(5-phospho-D-ribosyl)imidazole-4-carboxylate from 5-amino-1-(5-phospho-D-ribosyl)imidazole (N5-CAIR route)
Step 1 of 2: 5-(carboxyamino)imidazole ribonucleotide synthase (EC 6.3.4.18). Genes: purK (D1B31_23015, A0A417YE55)
  5-amino-1-(5-phospho-beta-D-ribosyl)imidazole + hydrogencarbonate + ATP = 5-carboxyamino-1-(5-phospho-D-ribosyl)imidazole + ADP + phosphate + 2 H(+) [RHEA:19317]
Step 2 of 2: 5-(carboxyamino)imidazole ribonucleotide mutase (EC 5.4.99.18). Genes: purE (D1B31_23020, A0A417YE75)
  5-carboxyamino-1-(5-phospho-D-ribosyl)imidazole + H(+) = 5-amino-1-(5-phospho-D-ribosyl)imidazole-4-carboxylate [RHEA:13193]

Sub-pathway: 5-amino-1-(5-phospho-D-ribosyl)imidazole-4-carboxamide from 5-amino-1-(5-phospho-D-ribosyl)imidazole-4-carboxylate
Step 1 of 2: phosphoribosylaminoimidazolesuccinocarboxamide synthase (EC 6.3.2.6). Genes: purC (D1B31_23010, A0A417YEB0)
  5-amino-1-(5-phospho-D-ribosyl)imidazole-4-carboxylate + L-aspartate + ATP = (2S)-2-[5-amino-1-(5-phospho-beta-D-ribosyl)imidazole-4-carboxamido]succinate + ADP + phosphate + 2 H(+) [RHEA:22628]
Step 2 of 2: adenylosuccinate lyase (EC 4.3.2.2). Genes: D1B31_21395 (A0A417YHP8)
  (2S)-2-[5-amino-1-(5-phospho-beta-D-ribosyl)imidazole-4-carboxamido]succinate = 5-amino-1-(5-phospho-beta-D-ribosyl)imidazole-4-carboxamide + fumarate [RHEA:23920]
  N(6)-(1,2-dicarboxyethyl)-AMP = fumarate + AMP [RHEA:16853]
